A KEGG organism pathway
Organism: Moraxella nonliquefaciens (Prokaryotes > Bacteria > other Gammaproteobacteria > Moraxella)
Derived from the reference map by orthology, which does not show that the pathway is active here.
Only part of this genome's gene assignments is listed here.

Genes
  dnaK (I6G26_00780): molecular chaperone DnaK [K04043]
  groL (I6G26_03860): chaperonin GroEL [K04077; EC 5.6.1.7]
  htpG (I6G26_09165): molecular chaperone HtpG [K04079]

The pathway described above: Integrated stress response (ISR) signaling pathway - Moraxella nonliquefaciens
KEGG pathway mnn04156
Class: Cellular Processes > Cell growth and death
